Molybdopterin biosynthesis in Prochlorococcus marinus sub marinus CCMP1375 SS120

Genome GCF_000007925.1 (Cyanobacteriota); 1 of 12 orthologous groups present.

- ThiF, Molybdopterin biosynthesis adenylyltransferase (COG0476; EC 2.7.7.80): PRO_RS08465 (WP_011125873.1, 379 aa)
  [molybdopterin-synthase sulfur-carrier protein]-C-terminal Gly-Gly + ATP + H(+) = [molybdopterin-synthase sulfur-carrier protein]-C-terminal Gly-Gly-AMP + diphosphate
Not found in this genome: ModA (COG0725), ModB (COG4149), ModC (COG4148), MoaA (COG2896), MoaC (COG0315), MoaE (COG0314), MoaD (COG1977), MobA (COG0746), MobB (COG1763), MoeA (COG0303), MoaB (COG0521)
